Organism: Beta vulgaris subsp. vulgaris
Source: MapMan bin assignment (MapMan store resource 534)

Class-I glucosidase I (1):
bv6_151020_scty

Alpha-1,4-fucosyltransferase (1):
bv1_001180_ptoj

Class-II glucosidase II heterodimer (2):
bv2_025740_uusf, bv4_078610_pzrg

Class-I alpha-mannosidase I (1):
bv7_177650_uhzs

Class-II alpha-mannosidase II (1):
bv2_026090_ysyf

Transferase (1):
bv9_215610_ssjw

Subgroup 7 (1):
bv9_206370_oxdd

Beta-1,2-xylosyltransferase (2):
bv4_089760_jesx, bv4_089770_ekad

Alpha-1,3-fucosyltransferase (1):
bv9_218810_wdwr

Beta-1,3-galactosyltransferase (1):
bv6_153790_tydx

MapMan bin: Protein modification > glycosylation > N-linked glycosylation > complex N-glycan maturation
Identifier: 18.1.1.6
Parent bin: Protein modification > glycosylation > N-linked glycosylation
Child terms with annotated genes: Protein modification > glycosylation > N-linked glycosylation > complex N-glycan maturation > class-I glucosidase I (1); Protein modification > glycosylation > N-linked glycosylation > complex N-glycan maturation > alpha-1,4-fucosyltransferase (1); Protein modification > glycosylation > N-linked glycosylation > complex N-glycan maturation > class-II glucosidase II heterodimer (2); Protein modification > glycosylation > N-linked glycosylation > complex N-glycan maturation > class-I alpha-mannosidase I (1); Protein modification > glycosylation > N-linked glycosylation > complex N-glycan maturation > class-II alpha-mannosidase II (1); Protein modification > glycosylation > N-linked glycosylation > complex N-glycan maturation > N-acetylglucosamine transferase (GnT-I) (1); Protein modification > glycosylation > N-linked glycosylation > complex N-glycan maturation > N-acetylglucosaminyltransferase (GnT-II) (1); Protein modification > glycosylation > N-linked glycosylation > complex N-glycan maturation > beta-1,2-xylosyltransferase (2); Protein modification > glycosylation > N-linked glycosylation > complex N-glycan maturation > alpha-1,3-fucosyltransferase (1); Protein modification > glycosylation > N-linked glycosylation > complex N-glycan maturation > beta-1,3-galactosyltransferase (1)
